# Polyamine metabolism > polyamine conjugation > spermidine hydroxycinnamoyl transferase

Organism: Actinidia chinensis
Source: MapMan bin assignment (PLAZA 5.0)

Genes assigned to this bin (2):
- Actinidia01619
- Actinidia12715

Identifier: 8.4.2
Parent bin: Polyamine metabolism > polyamine conjugation
